One subsystem of Haecon_GEMv07 (haecon-GEM), a genome-scale metabolic model of Haemonchus contortus: 13 reactions and 7 genes.

1. (R)-Mevalonate:NADP+ oxidoreductase (CoA acylating)
   2 H+ + HMG-CoA + 2 NADPH → (R)-mevalonate + CoA + 2 NADP+  (cytosol)
   Genes: V3C99_011395
   Evidence: PMID 10698924, 11108725, 12454262, 3745272, 3883347

2. ATP:(R)-mevalonate 5-phosphotransferase
   (R)-mevalonate + ATP → (R)-5-phosphomevalonate + ADP + H+  (cytosol)
   Genes: V3C99_001163
   Evidence: PMID 1377680, 14730012, 11108725, 11111075, 12121718, 17180682, 7904598

3. ATP:(R)-5-phosphomevalonate phosphotransferase
   (R)-5-diphosphomevalonate + ADP ⇌ (R)-5-phosphomevalonate + ATP  (cytosol)
   Genes: V3C99_016290
   Evidence: PMID 16519518, 14729858, 10191291, 11108725, 12121718, 17180682, 8663599

4. isopentenyl-diphosphate Delta3-Delta2-isomerase
   isopentenyl-pPP → dimethylallyl-PP  (cytosol)
   Genes: V3C99_001032
   Evidence: PMID 8806705, 11108725, 12121718, 17180682

5. 4,4-dimethyl-5a-cholesta-8,24-dien-3b-ol:NADP+ D14-oxidoreductase
   4,4-dimethyl-5alpha-cholesta-8,14,24-trien-3beta-ol + H+ + NADPH → 14-demethyllanosterol + NADP+  (cytosol)
   Genes: V3C99_016670
   Evidence: PMID 16784888, 11969204, 7946524

6. 14-demethyllanosterol,ferrocytochrome-b5:oxygen oxidoreductase (hydroxylating)
   14-demethyllanosterol + H+ + NADPH + O2 → 4alpha-hydroxymethyl-4beta-methyl-5alpha-cholesta-8,24-dien-3beta-ol + H2O + NADP+  (cytosol)
   Genes: V3C99_008506

7. MAR01493
   4alpha-hydroxymethyl-4beta-methyl-5alpha-cholesta-8,24-dien-3beta-ol + H+ + NADPH + O2 → 4alpha-formyl-4beta-methyl-5alpha-cholesta-8,24-dien-3beta-ol + 2 H2O + NADP+  (cytosol)
   Genes: V3C99_008506

8. MAR01494
   4alpha-formyl-4beta-methyl-5alpha-cholesta-8,24-dien-3beta-ol + H+ + NADPH + O2 → 4alpha-carboxy-4beta-methyl-5alpha-cholesta-8,24-dien-3beta-ol + H2O + NADP+  (cytosol)
   Genes: V3C99_008506

9. MAR01502
   4alpha-methylzymosterol + H+ + NADPH + O2 → 4alpha-hydroxymethyl-5alpha-cholesta-8,24-dien-3beta-ol + H2O + NADP+  (cytosol)
   Genes: V3C99_008506

10. MAR01503
   4alpha-hydroxymethyl-5alpha-cholesta-8,24-dien-3beta-ol + H+ + NADPH + O2 → 4alpha-formyl-5alpha-cholesta-8,24-dien-3beta-ol + 2 H2O + NADP+  (cytosol)
   Genes: V3C99_008506

11. MAR01504
   4alpha-formyl-5alpha-cholesta-8,24-dien-3beta-ol + H+ + NADPH + O2 → 4alpha-carboxy-5alpha-cholesta-8,24-dien-3beta-ol + H2O + NADP+  (cytosol)
   Genes: V3C99_008506

12. MAR01519
   7-dehydrodesmosterol + H+ + NADPH → desmosterol + NADP+  (cytosol)
   Genes: V3C99_016670
   Evidence: PMID 9465114, 15670717, 11111101

13. cholesterol:NADP+ Delta24-oxidoreductase
   desmosterol + H+ + NADPH → cholesterol + NADP+  (cytosol)
   Genes: V3C99_011012
   Evidence: PMID 11519011, 15670717, 7946524, 9465114

Subsystem: Cholesterol biosynthesis 1 (Bloch pathway)